Protein ubiquitination in Sphenodon punctatus

Class: Protein modification. Proteins placed by automatic annotation (unreviewed entries).

Member: non-specific serine/threonine protein kinase (EC 2.7.11.1). Genes: ENSSPUG00000000429.1 (A0A8D0G1W2)
  L-seryl-[protein] + ATP = O-phospho-L-seryl-[protein] + ADP + H(+) [RHEA:17989]
  L-threonyl-[protein] + ATP = O-phospho-L-threonyl-[protein] + ADP + H(+) [RHEA:46608]
Member: small monomeric GTPase (EC 3.6.5.2). Genes: ENSSPUG00000009293.1 (A0A8D0GZ64)
  GTP + H2O = GDP + phosphate + H(+) [RHEA:19669]
Member: non-specific serine/threonine protein kinase (EC 2.7.11.1). Genes: ENSSPUG00000000429.1 (A0A8D0G368)
  L-threonyl-[protein] + ATP = O-phospho-L-threonyl-[protein] + ADP + H(+) [RHEA:46608]
  L-seryl-[protein] + ATP = O-phospho-L-seryl-[protein] + ADP + H(+) [RHEA:17989]
Other members. Genes: ENSSPUG00000000260.1 (A0A8D0FXW5), ENSSPUG00000000700.1 (A0A8D0G088), ENSSPUG00000000566.1 (A0A8D0G094), ENSSPUG00000000501.1 (A0A8D0G1T5), ENSSPUG00000001700.1 (A0A8D0G2E6), ENSSPUG00000000766.1 (A0A8D0G2R4), ENSSPUG00000000447.1 (A0A8D0G4D8), ENSSPUG00000000106.1 (A0A8D0G4P4), ENSSPUG00000002327.1 (A0A8D0G5N9), ENSSPUG00000002437.1 (A0A8D0G6D1), ENSSPUG00000001145.1 (A0A8D0G6P0), ENSSPUG00000001786.1 (A0A8D0G759), ENSSPUG00000003338.1 (A0A8D0G8J8), ENSSPUG00000001546.1 (A0A8D0G959), ENSSPUG00000002454.1 (A0A8D0G9S9), ENSSPUG00000001804.1 (A0A8D0GAB6), ENSSPUG00000002322.1 (A0A8D0GBH2), ENSSPUG00000004143.1 (A0A8D0GE09), ENSSPUG00000005724.1 (A0A8D0GEC4), ENSSPUG00000002982.1 (A0A8D0GED2), ENSSPUG00000004004.1 (A0A8D0GFQ4), ENSSPUG00000006001.1 (A0A8D0GFX7), ENSSPUG00000006368.1 (A0A8D0GG67), ENSSPUG00000003843.1 (A0A8D0GGN0), ENSSPUG00000004537.1 (A0A8D0GGQ2), ENSSPUG00000006403.1 (A0A8D0GH44), ENSSPUG00000004064.1 (A0A8D0GI00), ENSSPUG00000004332.1 (A0A8D0GJ20), ENSSPUG00000005585.1 (A0A8D0GJW8), ENSSPUG00000007621.1 (A0A8D0GJZ7), ENSSPUG00000007644.1 (A0A8D0GKS4), ENSSPUG00000006382.1 (A0A8D0GMU9), ENSSPUG00000006642.1 (A0A8D0GMW8), ENSSPUG00000008370.1 (A0A8D0GMX8), ENSSPUG00000006217.1 (A0A8D0GP10), ENSSPUG00000007642.1 (A0A8D0GQ41), ENSSPUG00000007653.1 (A0A8D0GQ64), ENSSPUG00000006686.1 (A0A8D0GQ91), ENSSPUG00000008001.1 (A0A8D0GQA6), ENSSPUG00000009477.1 (A0A8D0GQI6), ENSSPUG00000007370.1 (A0A8D0GQV3), ENSSPUG00000007672.1 (A0A8D0GRT8), ENSSPUG00000008399.1 (A0A8D0GT95), ENSSPUG00000008254.1 (A0A8D0GTV1), ENSSPUG00000008282.1 (A0A8D0GTX8), ENSSPUG00000010981.1 (A0A8D0GV83), ENSSPUG00000009151.1 (A0A8D0GV90), ENSSPUG00000011145.1 (A0A8D0GVD0), ENSSPUG00000008028.1 (A0A8D0GVP1), ENSSPUG00000011375.1 (A0A8D0GVZ1), RNF168 (A0A8D0GWR0), ENSSPUG00000010438.1 (A0A8D0GZ01), ENSSPUG00000011232.1 (A0A8D0GZQ3), ENSSPUG00000011349.1 (A0A8D0H016), ENSSPUG00000009612.1 (A0A8D0H0V3), ENSSPUG00000010545.1 (A0A8D0H0Z3), ENSSPUG00000013128.1 (A0A8D0H144), ENSSPUG00000010032.1 (A0A8D0H1Y0), ENSSPUG00000013422.1 (A0A8D0H1Z2), ENSSPUG00000010947.1 (A0A8D0H253), ENSSPUG00000013687.1 (A0A8D0H2S9), ENSSPUG00000010508.1 (A0A8D0H3K5), ENSSPUG00000012023.1 (A0A8D0H6C9), ENSSPUG00000015066.1 (A0A8D0H704), ENSSPUG00000015343.1 (A0A8D0H7R7), ENSSPUG00000013257.1 (A0A8D0H875), ENSSPUG00000013407.1 (A0A8D0H9I6), ENSSPUG00000013065.1 (A0A8D0H9K8), ENSSPUG00000012949.1 (A0A8D0HA45), ENSSPUG00000012788.1 (A0A8D0HAJ7), ENSSPUG00000014851.1 (A0A8D0HBP3), ENSSPUG00000016597.1 (A0A8D0HCD5), ENSSPUG00000014516.1 (A0A8D0HCE4), ENSSPUG00000015355.1 (A0A8D0HCK4), ENSSPUG00000013639.1 (A0A8D0HDA0), ENSSPUG00000014289.1 (A0A8D0HDJ1), ENSSPUG00000014722.1 (A0A8D0HDW4), ENSSPUG00000017738.1 (A0A8D0HEN5), ENSSPUG00000014318.1 (A0A8D0HFJ3), ENSSPUG00000015620.1 (A0A8D0HFZ0), ENSSPUG00000016607.1 (A0A8D0HGK0), ENSSPUG00000016632.1 (A0A8D0HGN0), ENSSPUG00000014829.1 (A0A8D0HH87), ENSSPUG00000015005.1 (A0A8D0HHR5), ENSSPUG00000016278.1 (A0A8D0HHX9), ENSSPUG00000018413.1 (A0A8D0HHY2), ENSSPUG00000015266.1 (A0A8D0HIS5), ENSSPUG00000019292.1 (A0A8D0HKQ5), ENSSPUG00000017925.1 (A0A8D0HKY4), ENSSPUG00000016570.1 (A0A8D0HLA2), ENSSPUG00000018052.1 (A0A8D0HLC4), ENSSPUG00000017458.1 (A0A8D0HMS8), ENSSPUG00000019081.1 (A0A8D0HP19), ENSSPUG00000019338.1 (A0A8D0HPX7), ENSSPUG00000018609.1 (A0A8D0HRG1), ENSSPUG00000017933.1 (A0A8D0HSJ0), ENSSPUG00000019260.1 (A0A8D0HTK7), ENSSPUG00000018748.1 (A0A8D0HTR5), ENSSPUG00000019023.1 (A0A8D0HTX9), ENSSPUG00000018951.1 (A0A8D0HVR2), ENSSPUG00000019200.1 (A0A8D0HWL8), ENSSPUG00000001096.1 (A0A8D0L1C0), ENSSPUG00000001878.1 (A0A8D0L1U9), ENSSPUG00000001262.1 (A0A8D0L1Y9), ENSSPUG00000002833.1 (A0A8D0L2E8), ENSSPUG00000002647.1 (A0A8D0L2U4), ENSSPUG00000002927.1 (A0A8D0L320), ENSSPUG00000004045.1 (A0A8D0L349), ENSSPUG00000010435.1 (A0A8D0L732), ENSSPUG00000011909.1 (A0A8D0L7Z8), ENSSPUG00000011103.1 (A0A8D0L816), ENSSPUG00000011147.1 (A0A8D0L825), ENSSPUG00000011985.1 (A0A8D0L8K2), ENSSPUG00000014174.1 (A0A8D0L9Y0), ENSSPUG00000017242.1 (A0A8D0LBC5), ENSSPUG00000017486.1 (A0A8D0LBI0), ENSSPUG00000018660.1 (A0A8D0LC88), ENSSPUG00000017833.1 (A0A8D0LC99), ENSSPUG00000017876.1 (A0A8D0LCA1), ENSSPUG00000019129.1 (A0A8D0LCI4), ENSSPUG00000019328.1 (A0A8D0LCN3)
